One subsystem of EMBL GEMs Lewinella persica DSM 23188, a genome-scale metabolic model of Lewinella persica DSM 23188: 4 reactions and 3 genes.
The model file names no subsystems; reactions are grouped by the subsystem or pathway that their identifiers have in BiGG, VMH, KEGG or MetaCyc, so a group may be only a fragment of its pathway.

1. DCTP deaminase, EC 3.5.4.13
   CTP + H+ + H2O => Ammonium + UTP  (cytosol)
   Genes: WP_020569186.1

2. ITP:cytidine 5'-phosphotransferase, EC 2.7.1.48
   Cytidine + ITP => CMP + H+ + IDP  (cytosol)
   Genes: WP_020568095.1

3. Pyruvate kinase(5), EC 2.7.1.40
   H+ + IDP + Phosphoenolpyruvate => ITP + Pyruvate  (cytosol)
   Genes: WP_020567330.1

4. Uridine kinase (ITP:Uridine), EC 2.7.1.48
   ITP + Uridine => H+ + IDP + UMP  (cytosol)
   Genes: WP_020568095.1

Genes: WP_020569186.1, WP_020568095.1, WP_020567330.1

Subsystem: Pyrimidine metabolism